5-phospho-alpha-D-ribose 1-diphosphate biosynthesis in Deferribacter desulfuricans SSM1

Class: Metabolic intermediate biosynthesis. Proteins placed by automatic annotation (unreviewed entries).

Sub-pathway: 5-phospho-alpha-D-ribose 1-diphosphate from D-ribose 5-phosphate (route I)
Step 1 of 1: ribose-phosphate diphosphokinase (EC 2.7.6.1). Genes: prsA (DEFDS_0461, D3PBI2)
  D-ribose 5-phosphate + ATP = 5-phospho-alpha-D-ribose 1-diphosphate + AMP + H(+) [RHEA:15609]
